MapMan bin: Lipid metabolism > glycerolipid biosynthesis > phosphatidate > plastidial phosphatidate biosynthesis > glycerol-3-phosphate acyltransferase (ATS1)
Species: Lupinus albus
Database: MapMan bin assignment (PLAZA 5.0)
Identifier: 5.2.1.1.2
Parent bin: Lipid metabolism > glycerolipid biosynthesis > phosphatidate > plastidial phosphatidate biosynthesis

Genes assigned to this bin (2):
- Lalb_Chr09g0325481
- Lalb_Chr16g0381061
